Glycine cleavage in Qiania dongpingensis NSJ-38

Genome GCF_014337195.1 (Clostridia); 2 of 5 orthologous groups present.

- GcvT, Glycine cleavage system protein T (aminomethyltransferase) (COG0404; EC 2.1.2.10): H9Q78_RS06625 (WP_249304474.1, 338 aa)
  N(6)-[(R)-S(8)-aminomethyldihydrolipoyl]-L-lysyl-[protein] + (6S)-5,6,7,8-tetrahydrofolate = N(6)-[(R)-dihydrolipoyl]-L-lysyl-[protein] + (6R)-5,10-methylene-5,6,7,8-tetrahydrofolate + NH4(+)
- Lpd, Dihydrolipoyl dehydrogenase (COG1249; EC 1.8.1.4): H9Q78_RS10335 (WP_249301558.1, 454 aa)
  N(6)-[(R)-dihydrolipoyl]-L-lysyl-[protein] + NAD(+) = N(6)-[(R)-lipoyl]-L-lysyl-[protein] + NADH + H(+)
Not found in this genome: GcvP1 (COG0403), GcvP2 (COG1003), GcvH (COG0509)
